A KEGG organism pathway
Organism: Nomascus leucogenys (northern white-cheeked gibbon) (Eukaryotes > Animals > Mammals > Primates)
Derived from the reference map by orthology, which does not show that the pathway is active here.

[Reaction sequence 1]
Step 1: D-Galactose <=> alpha-D-Galactose (R10619, EC 5.1.3.3). Catalysed by aldose 1-epimerase: GALM (100598669).
Step 2: alpha-D-Galactose => alpha-D-Galactose 1-phosphate. ATP + alpha-D-Galactose <=> ADP + alpha-D-Galactose 1-phosphate (R01092, EC 2.7.1.6). Catalysed by galactokinase: GALK1 (100591390).
Step 3: alpha-D-Galactose 1-phosphate + UDP-glucose <=> UDP-alpha-D-galactose + D-Glucose 1-phosphate. UDP-glucose + alpha-D-Galactose 1-phosphate <=> D-Glucose 1-phosphate + UDP-alpha-D-galactose (R00955, EC 2.7.7.12). Catalysed by UDPglucose--hexose-1-phosphate uridylyltransferase: GALT (100579239).
Step 4: UDP-alpha-D-galactose <=> UDP-glucose. UDP-glucose <=> UDP-alpha-D-galactose (R00291, EC 5.1.3.2). Catalysed by UDP-glucose 4-epimerase: GALE (100586530).

[Further reactions]
* D-Galactose <=> Galactitol. D-Galactose + NADH + H+ <=> Galactitol + NAD+ (R01093, EC 1.1.1.21). Catalysed by aldehyde reductase: AKR1B1 (100585224), AKR1B10 (100585902).
* D-Tagatose 6-phosphate <=> D-Tagatose 1,6-bisphosphate. D-Tagatose 6-phosphate + ATP <=> D-Tagatose 1,6-bisphosphate + ADP (R03236, EC 2.7.1.11). Catalysed by 6-phosphofructokinase 1: 100582114, PFKM (100587636), PFKP (100601116), PFKL (115833153).
* D-Tagatose 6-phosphate <=> D-Tagatose 1,6-bisphosphate. CTP + D-Tagatose 6-phosphate <=> CDP + D-Tagatose 1,6-bisphosphate (R03237, EC 2.7.1.11). Catalysed by 6-phosphofructokinase 1: 100582114, PFKM, PFKP, PFKL.
* D-Tagatose 6-phosphate <=> D-Tagatose 1,6-bisphosphate. UTP + D-Tagatose 6-phosphate <=> UDP + D-Tagatose 1,6-bisphosphate (R03238, EC 2.7.1.11). Catalysed by 6-phosphofructokinase 1: 100582114, PFKM, PFKP, PFKL.
* D-Tagatose 6-phosphate <=> D-Tagatose 1,6-bisphosphate. ITP + D-Tagatose 6-phosphate <=> IDP + D-Tagatose 1,6-bisphosphate (R03239, EC 2.7.1.11). Catalysed by 6-phosphofructokinase 1: 100582114, PFKM, PFKP, PFKL.
* D-Galactose <=> Galactitol. D-Galactose + NADPH + H+ <=> Galactitol + NADP+ (R01095, EC 1.1.1.21). Catalysed by aldehyde reductase: AKR1B1, AKR1B10.
* UDP-alpha-D-galactose => Lactose. UDP-alpha-D-galactose + D-Glucose <=> UDP + Lactose (R00503, EC 2.4.1.22). Catalysed by alpha-lactalbumin: LALBA (100583850); beta-1,4-galactosyltransferase 1: B4GALT1 (100597531); beta-1,4-galactosyltransferase 2: B4GALT2 (100598306).
* Lactose => alpha-D-Glucose + D-Galactose. Lactose + H2O <=> alpha-D-Glucose + D-Galactose (R01678, EC 3.2.1.108, 3.2.1.23). Catalysed by lactase-phlorizin hydrolase: LCT (100602088); beta-galactosidase: GLB1 (100586200).
* alpha-D-Glucose <=> alpha-D-Glucose 6-phosphate. ATP + alpha-D-Glucose <=> ADP + alpha-D-Glucose 6-phosphate (R01786, EC 2.7.1.1, 2.7.1.2). Catalysed by hexokinase: HK3 (100591401), HK2 (100593006), HKDC1 (100595352), HK1 (100595917); glucokinase: GCK (100591653).
* alpha-D-Glucose 6-phosphate <=> alpha-D-Glucose. alpha-D-Glucose 6-phosphate + H2O <=> alpha-D-Glucose + Orthophosphate (R01788, EC 3.1.3.9). Catalysed by glucose-6-phosphatase: G6PC3 (100584622), G6PC1 (100607569), G6PC2 (100607735).
* alpha-D-Galactosyl-(1->3)-1D-myo-inositol <=> D-Galactose + myo-Inositol. alpha-D-Galactosyl-(1->3)-1D-myo-inositol + H2O <=> myo-Inositol + D-Galactose (R01194, EC 3.2.1.22). Catalysed by alpha-galactosidase: GLA (100595113).
* Raffinose => Sucrose. Raffinose + H2O <=> D-Galactose + Sucrose (R01103, EC 3.2.1.22). Catalysed by alpha-galactosidase: GLA.
* Sucrose => D-Glucose + D-Fructose. Sucrose + H2O <=> D-Fructose + D-Glucose (R00801, EC 3.2.1.10, 3.2.1.20, 3.2.1.48). Catalysed by sucrase-isomaltase: SI (100585192); maltase-glucoamylase: MGAM (100590310), MGAM2 (100605801); lysosomal alpha-glucosidase: GAA (100584142).
* Melibiose => D-Galactose + D-Glucose. Melibiose + H2O <=> D-Galactose + D-Glucose (R01101, EC 3.2.1.22). Catalysed by alpha-galactosidase: GLA.
* Stachyose => D-Galactose + Raffinose. Stachyose + H2O <=> Raffinose + D-Galactose (R03634, EC 3.2.1.22). Catalysed by alpha-galactosidase: GLA.
* D-Gal alpha 1->6D-Gal alpha 1->6D-Glucose => Melibiose + D-Galactose. D-Gal alpha 1->6D-Gal alpha 1->6D-Glucose + H2O <=> D-Galactose + Melibiose (R05549, EC 3.2.1.22). Catalysed by alpha-galactosidase: GLA.
* D-Glucose 1-phosphate <=> UDP-glucose. UTP + D-Glucose 1-phosphate <=> Diphosphate + UDP-glucose (R00289, EC 2.7.7.9). Catalysed by UTP--glucose-1-phosphate uridylyltransferase: UGP2 (100583142).
* D-Glucose 1-phosphate <=> alpha-D-Glucose 6-phosphate (R00959, EC 5.4.2.2). Catalysed by phosphoglucomutase: PGM1 (100596081); phosphoglucomutase / phosphopentomutase: PGM2 (100600656).
* 3-beta-D-Galactosyl-sn-glycerol <=> Glycerol + D-Galactose. 3-beta-D-Galactosyl-sn-glycerol + H2O <=> D-Galactose + Glycerol (R01104, EC 3.2.1.22). Catalysed by alpha-galactosidase: GLA.
* Epimelibiose <=> D-Mannose + D-Galactose. Epimelibiose + H2O <=> D-Mannose + D-Galactose (R01329, EC 3.2.1.22). Catalysed by alpha-galactosidase: GLA.
* Melibiitol <=> D-Sorbitol + D-Galactose. Melibiitol + H2O <=> D-Sorbitol + D-Galactose (R02926, EC 3.2.1.22). Catalysed by alpha-galactosidase: GLA.

Name of this pathway: Galactose metabolism - Nomascus leucogenys (northern white-cheeked gibbon)
KEGG pathway nle00052
Class: Metabolism > Carbohydrate metabolism

[Modules complete in this genome]
* Galactose degradation, Leloir pathway, galactose => alpha-D-glucose-1P (M00632)
* UDP-Gal biosynthesis, Gal => UDP-Gal (M00554)
